Pathway: Methane metabolism - Cyanothece sp. PCC 7425
KEGG pathway cyn00680
Organism: Cyanothece sp. PCC 7425 (Prokaryotes > Bacteria > Cyanobacteriota > Cyanothece)
Derived from the reference map by orthology, which does not show that the pathway is active here.
Class: Metabolism > Energy metabolism

## Formaldehyde assimilation, xylulose monophosphate pathway (module M00344, partly present)
1) Formaldehyde => Glycerone. Reaction R01440. No gene is listed for this step.
2) Glycerone => Glycerone phosphate. Reaction R01011. No gene is listed for this step.
3) Glycerone phosphate <=> D-Fructose 1,6-bisphosphate. D-Fructose 1,6-bisphosphate <=> Glycerone phosphate + D-Glyceraldehyde 3-phosphate (R01068, EC 4.1.2.13). Catalysed by fructose-bisphosphate aldolase, class I: Cyan7425_2028; fructose-bisphosphate aldolase, class II: Cyan7425_2029.
4) D-Fructose 1,6-bisphosphate => D-Fructose 6-phosphate. D-Fructose 1,6-bisphosphate + H2O <=> D-Fructose 6-phosphate + Orthophosphate (R00762, EC 3.1.3.11). Catalysed by fructose-1,6-bisphosphatase I: Cyan7425_3429; fructose-1,6-bisphosphatase II / sedoheptulose-1,7-bisphosphatase: Cyan7425_3502.

## Further reactions
Glycine => L-Serine. 5,10-Methylenetetrahydrofolate + Glycine + H2O <=> Tetrahydrofolate + L-Serine (R00945, EC 2.1.2.1). Catalysed by glycine hydroxymethyltransferase: Cyan7425_1678.
2-Phospho-D-glycerate <=> Phosphoenolpyruvate. 2-Phospho-D-glycerate <=> Phosphoenolpyruvate + H2O (R00658, EC 4.2.1.11). Catalysed by enolase 1/2/3: Cyan7425_3486.
Phosphoenolpyruvate => Oxaloacetate. Orthophosphate + Oxaloacetate <=> H2O + Phosphoenolpyruvate + CO2 (R00345, EC 4.1.1.31). Catalysed by phosphoenolpyruvate carboxylase: Cyan7425_2220.
Acetate <=> Acetyl phosphate. ATP + Acetate <=> ADP + Acetyl phosphate (R00315, EC 2.7.2.1). Catalysed by acetate kinase: Cyan7425_2207.
Acetyl phosphate <=> Acetyl-CoA. Acetyl-CoA + Orthophosphate <=> CoA + Acetyl phosphate (R00230, EC 2.3.1.8). Catalysed by phosphate acetyltransferase: Cyan7425_4480.
Acetate <=> Acetyl-CoA. ATP + Acetate + CoA <=> AMP + Diphosphate + Acetyl-CoA (R00235, EC 6.2.1.1). Catalysed by acetyl-CoA synthetase: Cyan7425_3887.
5-Amino-6-(1-D-ribitylamino)uracil => 5-Amino-5-(4-hydroxybenzyl)-6-(D-ribitylimino)-5,6-dihydrouracil. 5-Amino-6-(1-D-ribitylamino)uracil + L-Tyrosine + S-Adenosyl-L-methionine <=> 5-Amino-5-(4-hydroxybenzyl)-6-(D-ribitylimino)-5,6-dihydrouracil + Iminoglycine + L-Methionine + 5'-Deoxyadenosine (R12161, EC 2.5.1.147). Catalysed by 5-amino-6-(D-ribitylamino)uracil---L-tyrosine 4-hydroxyphenyl transferase: Cyan7425_3281.
5-Amino-5-(4-hydroxybenzyl)-6-(D-ribitylimino)-5,6-dihydrouracil => 7,8-Didemethyl-8-hydroxy-5-deazariboflavin. 5-Amino-5-(4-hydroxybenzyl)-6-(D-ribitylimino)-5,6-dihydrouracil + S-Adenosyl-L-methionine <=> 7,8-Didemethyl-8-hydroxy-5-deazariboflavin + Ammonia + L-Methionine + 5'-Deoxyadenosine (R12162, EC 4.3.1.32). Catalysed by 7,8-didemethyl-8-hydroxy-5-deazariboflavin synthase: Cyan7425_0829.
(2R)-O-Phospho-3-sulfolactate => (2R)-3-Sulfolactate. (2R)-O-Phospho-3-sulfolactate + H2O <=> (2R)-3-Sulfolactate + Orthophosphate (R05789, EC 3.1.3.71). Catalysed by 2-phosphosulfolactate phosphatase: Cyan7425_0819.
D-Fructose 6-phosphate => D-Fructose 1,6-bisphosphate. ATP + D-Fructose 6-phosphate <=> ADP + D-Fructose 1,6-bisphosphate (R00756, EC 2.7.1.11). Catalysed by ATP-dependent phosphofructokinase / diphosphate-dependent phosphofructokinase: Cyan7425_2651, Cyan7425_4626.
3-Phospho-D-glycerate => 3-Phosphonooxypyruvate. 3-Phospho-D-glycerate + NAD+ <=> 3-Phosphonooxypyruvate + NADH + H+ (R01513, EC 1.1.1.95). Catalysed by D-3-phosphoglycerate dehydrogenase / 2-oxoglutarate reductase: Cyan7425_3375.
L-Serine => 5,10-Methylenetetrahydromethanopterin. L-Serine + 5,6,7,8-Tetrahydromethanopterin <=> 5,10-Methylenetetrahydromethanopterin + Glycine + H2O (R09099, EC 2.1.2.1). Catalysed by glycine hydroxymethyltransferase: Cyan7425_1678.
2-Phospho-D-glycerate <=> 3-Phospho-D-glycerate (R01518, EC 5.4.2.12). Catalysed by 2,3-bisphosphoglycerate-independent phosphoglycerate mutase: Cyan7425_4040.
Pyruvate => Phosphoenolpyruvate. ATP + Pyruvate + H2O <=> AMP + Phosphoenolpyruvate + Orthophosphate (R00199, EC 2.7.9.2). Catalysed by pyruvate, water dikinase: Cyan7425_2010, Cyan7425_2277, Cyan7425_4726.
S-(Hydroxymethyl)glutathione => S-Formylglutathione. S-(Hydroxymethyl)glutathione + NAD+ <=> S-Formylglutathione + NADH + H+ (R06983, EC 1.1.1.284). Catalysed by S-(hydroxymethyl)glutathione dehydrogenase / alcohol dehydrogenase: Cyan7425_4034.
S-Formylglutathione => Formate. S-Formylglutathione + H2O <=> Formate + Glutathione (R00527, EC 3.1.2.12). Catalysed by S-formylglutathione hydrolase: Cyan7425_0756.
